Regulon: Thhalv10020544m.g targets
Species: Eutrema salsugineum
Database: PlantRegMap
Method: promoter motif matches that lie in conserved elements or pass the FunTFBS conservation filter

Targets with a functional binding site (FunTFBS) (102):
Thhalv10024684m.g, Thhalv10018746m.g, Thhalv10016764m.g, Thhalv10004676m.g, Thhalv10015679m.g, Thhalv10025989m.g, Thhalv10014631m.g, Thhalv10001551m.g, Thhalv10025376m.g, Thhalv10007533m.g, Thhalv10010373m.g, Thhalv10007872m.g, Thhalv10016315m.g, Thhalv10015960m.g, Thhalv10013984m.g, Thhalv10015317m.g, Thhalv10012201m.g, Thhalv10027775m.g, Thhalv10023243m.g, Thhalv10013324m.g, Thhalv10001478m.g, Thhalv10007466m.g, Thhalv10000293m.g, Thhalv10016436m.g, Thhalv10004329m.g,
Thhalv10026847m.g, Thhalv10007810m.g, Thhalv10018582m.g, Thhalv10005144m.g, Thhalv10019652m.g, Thhalv10013330m.g, Thhalv10013826m.g, Thhalv10008259m.g, Thhalv10022660m.g, Thhalv10016614m.g, Thhalv10000665m.g, Thhalv10001714m.g, Thhalv10013505m.g, Thhalv10004528m.g, Thhalv10020278m.g, Thhalv10027668m.g, Thhalv10020745m.g, Thhalv10002026m.g, Thhalv10013298m.g, Thhalv10021949m.g, Thhalv10018625m.g, Thhalv10008353m.g, Thhalv10002029m.g, Thhalv10028656m.g, Thhalv10029023m.g,
Thhalv10024542m.g, Thhalv10009215m.g, Thhalv10002685m.g, Thhalv10017347m.g, Thhalv10013451m.g, Thhalv10018644m.g, Thhalv10017695m.g, Thhalv10024379m.g, Thhalv10005643m.g, Thhalv10027188m.g, Thhalv10028736m.g, Thhalv10002734m.g, Thhalv10001544m.g, Thhalv10006395m.g, Thhalv10010697m.g, Thhalv10002148m.g, Thhalv10013518m.g, Thhalv10010783m.g, Thhalv10026223m.g, Thhalv10005136m.g, Thhalv10014356m.g, Thhalv10021074m.g, Thhalv10028675m.g, Thhalv10024289m.g, Thhalv10027993m.g,
Thhalv10024702m.g, Thhalv10006821m.g, Thhalv10004959m.g, Thhalv10017712m.g, Thhalv10023357m.g, Thhalv10025686m.g, Thhalv10005529m.g, Thhalv10002249m.g, Thhalv10029375m.g, Thhalv10018454m.g, Thhalv10026516m.g, Thhalv10002662m.g, Thhalv10005744m.g, Thhalv10017321m.g, Thhalv10025359m.g, Thhalv10015463m.g, Thhalv10027784m.g, Thhalv10027349m.g, Thhalv10027703m.g, Thhalv10014853m.g, Thhalv10001792m.g, Thhalv10019142m.g, Thhalv10011677m.g, Thhalv10024934m.g, Thhalv10019978m.g,
Thhalv10004374m.g, Thhalv10014814m.g

Targets with a motif in a conserved element (356):
Thhalv10000004m.g Thhalv10000073m.g Thhalv10000137m.g Thhalv10000138m.g Thhalv10000412m.g Thhalv10000578m.g Thhalv10000589m.g Thhalv10000635m.g Thhalv10000890m.g Thhalv10000898m.g Thhalv10000905m.g Thhalv10000935m.g Thhalv10000955m.g Thhalv10001049m.g Thhalv10001366m.g Thhalv10001418m.g Thhalv10001545m.g Thhalv10001570m.g Thhalv10001639m.g Thhalv10001715m.g Thhalv10001811m.g Thhalv10001893m.g Thhalv10001971m.g Thhalv10001974m.g Thhalv10002022m.g
Thhalv10002116m.g Thhalv10002128m.g Thhalv10002473m.g Thhalv10002739m.g Thhalv10002743m.g Thhalv10003542m.g Thhalv10003599m.g Thhalv10003629m.g Thhalv10003706m.g Thhalv10003978m.g Thhalv10003992m.g Thhalv10004081m.g Thhalv10004201m.g Thhalv10004304m.g Thhalv10004345m.g Thhalv10004373m.g Thhalv10004385m.g Thhalv10004517m.g Thhalv10004524m.g Thhalv10004578m.g Thhalv10004720m.g Thhalv10004791m.g Thhalv10004897m.g Thhalv10004898m.g Thhalv10004905m.g
Thhalv10004912m.g Thhalv10005063m.g Thhalv10005159m.g Thhalv10005186m.g Thhalv10005244m.g Thhalv10005412m.g Thhalv10005714m.g Thhalv10005741m.g Thhalv10005780m.g Thhalv10005787m.g Thhalv10005793m.g Thhalv10005857m.g Thhalv10005929m.g Thhalv10005945m.g Thhalv10005960m.g Thhalv10006041m.g Thhalv10006115m.g Thhalv10006165m.g Thhalv10006213m.g Thhalv10006502m.g Thhalv10006612m.g Thhalv10006697m.g Thhalv10006757m.g Thhalv10007001m.g Thhalv10007038m.g
Thhalv10007187m.g Thhalv10007347m.g Thhalv10007360m.g Thhalv10007394m.g Thhalv10007442m.g Thhalv10007491m.g Thhalv10007686m.g Thhalv10007839m.g Thhalv10007884m.g Thhalv10007915m.g Thhalv10008032m.g Thhalv10008065m.g Thhalv10008066m.g Thhalv10008132m.g Thhalv10008279m.g Thhalv10008288m.g Thhalv10008323m.g Thhalv10008334m.g Thhalv10008371m.g Thhalv10008511m.g Thhalv10008537m.g Thhalv10008571m.g Thhalv10008586m.g Thhalv10008596m.g Thhalv10008615m.g
Thhalv10008948m.g Thhalv10009327m.g Thhalv10009387m.g Thhalv10009431m.g Thhalv10009538m.g Thhalv10009557m.g Thhalv10009573m.g Thhalv10009626m.g Thhalv10009687m.g Thhalv10009891m.g Thhalv10009899m.g Thhalv10009986m.g Thhalv10010017m.g Thhalv10010080m.g Thhalv10010100m.g Thhalv10010123m.g Thhalv10010158m.g Thhalv10010181m.g Thhalv10010211m.g Thhalv10010293m.g Thhalv10010338m.g Thhalv10010339m.g Thhalv10010401m.g Thhalv10010457m.g Thhalv10010603m.g
Thhalv10010640m.g Thhalv10010668m.g Thhalv10010856m.g Thhalv10010929m.g Thhalv10010974m.g Thhalv10011269m.g Thhalv10011273m.g Thhalv10011318m.g Thhalv10011319m.g Thhalv10011342m.g Thhalv10011386m.g Thhalv10011451m.g Thhalv10011499m.g Thhalv10011530m.g Thhalv10011616m.g Thhalv10011705m.g Thhalv10011711m.g Thhalv10011816m.g Thhalv10011841m.g Thhalv10011987m.g Thhalv10012278m.g Thhalv10012403m.g Thhalv10012414m.g Thhalv10012537m.g Thhalv10012598m.g
Thhalv10012828m.g Thhalv10012884m.g Thhalv10012930m.g Thhalv10013100m.g Thhalv10013115m.g Thhalv10013143m.g Thhalv10013156m.g Thhalv10013187m.g Thhalv10013211m.g Thhalv10013335m.g Thhalv10013413m.g Thhalv10013422m.g Thhalv10013560m.g Thhalv10013688m.g Thhalv10013737m.g Thhalv10013779m.g Thhalv10013829m.g Thhalv10013873m.g Thhalv10013974m.g Thhalv10014213m.g Thhalv10014223m.g Thhalv10014242m.g Thhalv10014294m.g Thhalv10014426m.g Thhalv10014454m.g
Thhalv10014524m.g Thhalv10014544m.g Thhalv10014600m.g Thhalv10014666m.g Thhalv10014716m.g Thhalv10014732m.g Thhalv10014822m.g Thhalv10014825m.g Thhalv10014960m.g Thhalv10015251m.g Thhalv10015457m.g Thhalv10015493m.g Thhalv10015576m.g Thhalv10015664m.g Thhalv10015929m.g Thhalv10016003m.g Thhalv10016015m.g Thhalv10016052m.g Thhalv10016073m.g Thhalv10016381m.g Thhalv10016455m.g Thhalv10016617m.g Thhalv10016650m.g Thhalv10016757m.g Thhalv10016784m.g
Thhalv10016915m.g Thhalv10017040m.g Thhalv10017083m.g Thhalv10017143m.g Thhalv10017149m.g Thhalv10017162m.g Thhalv10017181m.g Thhalv10017221m.g Thhalv10017270m.g Thhalv10017567m.g Thhalv10017663m.g Thhalv10017780m.g Thhalv10017900m.g Thhalv10017975m.g Thhalv10018020m.g Thhalv10018133m.g Thhalv10018168m.g Thhalv10018203m.g Thhalv10018227m.g Thhalv10018252m.g Thhalv10018263m.g Thhalv10018405m.g Thhalv10018427m.g Thhalv10018647m.g Thhalv10018676m.g
Thhalv10018714m.g Thhalv10018826m.g Thhalv10018922m.g Thhalv10018938m.g Thhalv10019382m.g Thhalv10019495m.g Thhalv10019583m.g Thhalv10019632m.g Thhalv10019651m.g Thhalv10019906m.g Thhalv10020088m.g Thhalv10020098m.g Thhalv10020195m.g Thhalv10020242m.g Thhalv10020314m.g Thhalv10020327m.g Thhalv10020358m.g Thhalv10020394m.g Thhalv10020471m.g Thhalv10020625m.g Thhalv10020656m.g Thhalv10020661m.g Thhalv10020685m.g Thhalv10020693m.g Thhalv10020721m.g
Thhalv10020754m.g Thhalv10020774m.g Thhalv10020873m.g Thhalv10020887m.g Thhalv10020900m.g Thhalv10021011m.g Thhalv10021166m.g Thhalv10021255m.g Thhalv10021257m.g Thhalv10021328m.g Thhalv10021421m.g Thhalv10021472m.g Thhalv10021512m.g Thhalv10021588m.g Thhalv10021641m.g Thhalv10021721m.g Thhalv10021723m.g Thhalv10021729m.g Thhalv10021809m.g Thhalv10022047m.g Thhalv10022067m.g Thhalv10022241m.g Thhalv10022271m.g Thhalv10022348m.g Thhalv10022564m.g
Thhalv10022577m.g Thhalv10022826m.g Thhalv10022919m.g Thhalv10023007m.g Thhalv10023066m.g Thhalv10023334m.g Thhalv10023356m.g Thhalv10023469m.g Thhalv10023507m.g Thhalv10023548m.g Thhalv10023651m.g Thhalv10023719m.g Thhalv10023721m.g Thhalv10023929m.g Thhalv10024075m.g Thhalv10024189m.g Thhalv10024190m.g Thhalv10024222m.g Thhalv10024504m.g Thhalv10024513m.g Thhalv10024519m.g Thhalv10024574m.g Thhalv10024575m.g Thhalv10024581m.g Thhalv10024636m.g
Thhalv10024763m.g Thhalv10024817m.g Thhalv10024887m.g Thhalv10024980m.g Thhalv10025062m.g Thhalv10025080m.g Thhalv10025282m.g Thhalv10025284m.g Thhalv10025289m.g Thhalv10025342m.g Thhalv10025445m.g Thhalv10025471m.g Thhalv10025479m.g Thhalv10025486m.g Thhalv10025487m.g Thhalv10025593m.g Thhalv10025666m.g Thhalv10025675m.g Thhalv10025749m.g Thhalv10025798m.g Thhalv10025838m.g Thhalv10025921m.g Thhalv10025966m.g Thhalv10026043m.g Thhalv10026086m.g
Thhalv10026133m.g Thhalv10026253m.g Thhalv10026264m.g Thhalv10026291m.g Thhalv10026416m.g Thhalv10026657m.g Thhalv10026857m.g Thhalv10027035m.g Thhalv10027066m.g Thhalv10027070m.g Thhalv10027250m.g Thhalv10027259m.g Thhalv10027520m.g Thhalv10027587m.g Thhalv10027614m.g Thhalv10027807m.g Thhalv10027816m.g Thhalv10027818m.g Thhalv10027845m.g Thhalv10027875m.g Thhalv10027926m.g Thhalv10027955m.g Thhalv10028449m.g Thhalv10028452m.g Thhalv10028679m.g
Thhalv10028798m.g Thhalv10028985m.g Thhalv10029093m.g Thhalv10029132m.g Thhalv10029270m.g Thhalv10029443m.g
